pyruvate fermentation to (R)-lactate

Organism: Ostreococcus lucimarinus
Source: OlucimarinusCyc enzyme list, placed on PMN pathways by enzyme name (computationally predicted pathway/genome database)

Identifier: PWY-8274
Synonyms: pyruvic acid fermentation to D-lactic acid
Pathway class: Pyruvate Fermentation to Lactate
Evidence in the reference record: experimental

Reaction steps:
1. pyruvate + NADH + H+ <=> (R)-lactate + NAD+ (EC 1.1.1.28; DLACTDEHYDROGNAD-RXN)
   enzyme: D-lactate dehydrogenase, encoded by E_GWEUK.10.507.1

Genes (1): E_GWEUK.10.507.1
